L-arginine biosynthesis I (via L-ornithine)

Organism: Brassica oleracea var. capitata
Source: Boleracea_capitataCyc enzyme list, placed on PMN pathways by enzyme name (computationally predicted pathway/genome database)

Steps:
1. 2 ATP + L-glutamine + hydrogen carbonate + H2O => L-glutamate + carbamoyl phosphate + 2 ADP + phosphate + 2 H+ (EC 6.3.5.5; CARBPSYN-RXN)
   enzyme: carbamoyl phosphate synthetase, encoded by Bol030230, Bol022500, Bol028561, Bol023919
[L-ornithine biosynthesis I]
2. acetyl-CoA + L-glutamate => N-acetyl-L-glutamate + coenzyme A + H+ (EC 2.3.1.1; N-ACETYLTRANSFER-RXN)
   enzyme: N-acetylglutamate synthase, encoded by Bol025553, Bol017657, Bol025234, Bol018602, Bol038567, Bol028896
3. N-acetyl-L-glutamate + ATP => N-acetylglutamyl-phosphate + ADP (EC 2.7.2.8; ACETYLGLUTKIN-RXN)
   enzyme: acetylglutamate kinase, encoded by Bol011046, Bol044446
4. H+ + N-acetylglutamyl-phosphate + NADPH => N-acetyl-L-glutamate 5-semialdehyde + NADP+ + phosphate (EC 1.2.1.38; N-ACETYLGLUTPREDUCT-RXN)
   enzyme: N-acetylglutamylphosphate reductase, encoded by Bol012227
5. L-glutamate + N-acetyl-L-glutamate 5-semialdehyde <=> N-acetyl-L-ornithine + 2-oxoglutarate (EC 2.6.1.11; ACETYLORNTRANSAM-RXN)
   no enzyme is linked to this step in the database
6. N-acetyl-L-ornithine + H2O => L-ornithine + acetate (EC 3.5.1.16; ACETYLORNDEACET-RXN)
   enzyme: acetylornithine deacetylase, encoded by Bol037098, Bol019707
7. L-ornithine + carbamoyl phosphate <=> H+ + L-citrulline + phosphate (EC 2.1.3.3; ORNCARBAMTRANSFER-RXN)
   enzyme: ornithine carbamoyltransferase, encoded by Bol039329, Bol039897
   follows step 1
8. L-aspartate + L-citrulline + ATP => H+ + L-arginino-succinate + diphosphate + AMP (EC 6.3.4.5; ARGSUCCINSYN-RXN)
   enzyme: argininosuccinate synthase, encoded by Bol042193, Bol039469
9. L-arginino-succinate => L-arginine + fumarate (EC 4.3.2.1; ARGSUCCINLYA-RXN)
   enzyme: argininosuccinate lyase, encoded by Bol020333, Bol043618, Bol024687

Genes (22): Bol030230, Bol022500, Bol028561, Bol023919, Bol025553, Bol017657, Bol025234, Bol018602, Bol038567, Bol028896, Bol011046, Bol044446, Bol012227, Bol037098, Bol019707, Bol039329, Bol039897, Bol042193, Bol039469, Bol020333, Bol043618, Bol024687

Identifier: ARGSYN-PWY
Pathway class: L-arginine Biosynthesis
Sub-pathways: L-ornithine biosynthesis I
Linked pathways: L-glutamate -> L-glutamate Biosynthesis; L-aspartate -> L-aspartate biosynthesis
Evidence in the reference record: computational

Summary (from the reference record of this pathway):
In bacteria, fungi and plants, arginine is synthesized from ornithine. Ornithine can be formed either from the liner pathway (depicted here), or from the cyclic pathway (arginine biosynthesis II (acetyl cycle)). In the linear pathway, acetylornithine deacetylase (NAOD) is required for releasing ornithine from acetylornithine. NAOD activity has not been reported in plants. In the cyclic pathway, acetylornithine:N-acetylglutamate actyltransferase is required for releasing ornithine from acetylornithine. Arabidopsis homologs have been identified for catalyzing each of the steps in arginine biosynthesis. Yet, none has been demonstrated with enzyme activity experimentally.
